Galactosemia (SMP0125710)

Organism: Homo sapiens
Category: Disease

Reactions among these elements:
1. Adenosine triphosphate + α-D-Glucose => Adenosine diphosphate + Glucose 6-phosphate; enzyme: Glucokinase (GCK), Hexokinase-1 (HK1)
2. Glucose 6-phosphate + Water <=> D-Glucose + Phosphate; enzyme: Glucose-6-phosphatase (G6PC1)
3. D-Glucose + Adenosine triphosphate => Glucose 6-phosphate + Adenosine diphosphate + Hydrogen Ion; enzyme: Glucokinase
4. D-Glucose + Uridine diphosphategalactose => Uridine 5'-diphosphate + α-Lactose; enzyme: Lactose synthase (LALBA, B4GALT1), Beta-1,4-galactosyltransferase 1 (B4GALT1)
5. α-Lactose + Water => D-Glucose + D-Galactose; enzyme: Lactase-phlorizin hydrolase (LCT)
6. D-Galactose + Adenosine triphosphate => Galactose 1-phosphate + Adenosine diphosphate; enzyme: Galactokinase (GALK1), galactokinase
7. Galactose 1-phosphate => Glucose 1-phosphate; enzyme: galactose-1-phosphate uridylyltransferase
8. Glucose 1-phosphate <=> Glucose 6-phosphate; enzyme: Phosphoglucomutase-1 (PGM1)
9. Glucose 1-phosphate + Water => D-Glucose + Phosphate; enzyme: Glucose-6-phosphatase (G6PC1)
10. Uridine diphosphategalactose + Glucose 1-phosphate <=> Uridine diphosphate glucose + Galactose 1-phosphate; enzyme: Galactose-1-phosphate uridylyltransferase (GALT), UDP-glucose 4-epimerase (GALE), galactose-1-phosphate uridylyltransferase
11. Uridine diphosphate glucose => Glucose 1-phosphate; enzyme: Phosphoglucomutase-1 (PGM1)
12. Glucose 1-phosphate + Uridine triphosphate => Uridine diphosphate glucose + Pyrophosphate; enzyme: UTP--glucose-1-phosphate uridylyltransferase (UGP2)
13. D-Galactose + Sorbitol <=> Melibiitol; enzyme: Alpha-galactosidase A (GLA), Aldose reductase
14. D-Galactose + NAD => Galactitol + NADH; enzyme: Aldose reductase (AKR1B1)
15. D-Galactose + D-Mannose <=> Epimelibiose; enzyme: Alpha-galactosidase A (GLA), Aldose reductase
16. D-Galactose + Glycerol <=> Galactosylglycerol; enzyme: Alpha-galactosidase A (GLA), Aldose reductase
17. D-Galactose + myo-Inositol <=> Galactinol; enzyme: Alpha-galactosidase A (GLA), Aldose reductase
18. α-D-Glucose + D-Galactose => α-Lactose + Water; enzyme: Lactase-phlorizin hydrolase (LCT)
19. α-Lactose + Water => 2 D-Galactose; enzyme: Beta-galactosidase (GLB1)
20. α-Lactose => Melibiose + D-Galactose; enzyme: Aldose reductase, Alpha-galactosidase A
21. Melibiose => 2 D-Galactose; enzyme: Alpha-galactosidase A (GLA), Aldose reductase
22. Stachyose => Raffinose + D-Galactose; enzyme: Alpha-galactosidase A (GLA), Aldose reductase
23. Raffinose => Sucrose + D-Galactose; enzyme: Alpha-galactosidase A (GLA), Aldose reductase
24. Sucrose + Water => D-Glucose + D-Fructose; enzyme: Lysosomal alpha-glucosidase (GAA)
25. Sucrose + Water => D-Galactose + D-Fructose; enzyme: Lysosomal alpha-glucosidase
26. Galactan + Water => 2 D-Galactose; enzyme: Beta-galactosidase (GLB1)
27. α-D-Glucose + Phosphate => Glucose 6-phosphate + Water; enzyme: Glucose-6-phosphatase (G6PC1)
28. α-D-Glucose => Glucose 6-phosphate; enzyme: Hexokinase-1 (HK1)
29. Manninotriose => Melibiose + D-Galactose; enzyme: Alpha-galactosidase A (GLA)
30. Uridine diphosphategalactose => Uridine diphosphate glucose; enzyme: UDP-glucose 4-epimerase (GALE), galactose-1-phosphate uridylyltransferase, Galactose-1-phosphate uridylyltransferase (GALT)

Proteins:
Solute carrier family 2, facilitated glucose transporter member 2 (SLC2A2, P11168); Alpha-galactosidase A (GLA, P06280); Lysosomal alpha-glucosidase (GAA, P10253); Beta-galactosidase (GLB1, P16278); Aldose reductase (AKR1B1, P15121); Galactokinase (GALK1, P51570); Beta-1,4-galactosyltransferase 1 (B4GALT1, P15291); Galactose-1-phosphate uridylyltransferase (GALT, P07902); Galactose-1-phosphate uridylyltransferase (GALT, Q53XK1); UDP-glucose 4-epimerase (GALE, Q14376); UTP--glucose-1-phosphate uridylyltransferase (UGP2, Q16851); Phosphoglucomutase-1 (PGM1, P36871); Glucose-6-phosphatase (G6PC1, P35575); Hexokinase-1 (HK1, P19367); Glucokinase (GCK, P35557); Lactase-phlorizin hydrolase (LCT, P09848)

Compounds and other labels in the diagram:
Adenosine diphosphate; Adenosine triphosphate; D-Fructose; D-Galactose; D-Glucose; D-Mannose; Epimelibiose; Galactan; Galactinol; Galactitol; Galactose 1-phosphate; Galactosylglycerol; Glucose 1-phosphate; Glucose 6-phosphate; Glycerol; Liver; Magnesium; Manninotriose; Melibiitol; Melibiose; myo-Inositol; NAD; NADH; Phosphate; Pyrophosphate; Raffinose; Sorbitol; Stachyose; Sucrose; Uridine 5'-diphosphate; Uridine diphosphategalactose; Uridine diphosphate glucose; Uridine triphosphate; Water; Zinc (II) ion; α-D-Glucose; α-Lactose

Description:
Galactosemia (GALT Deficiency; GALT; Galactose-1-Phosphate Uridylyltransferase Deficiency) is a rare genetic disorder caused by a mutation in the GALT gene which codes for galactose-1-phosphate uridylyltransferase. A deficiency in this enzyme results in accumulation of D-galactose and galactitol in plasma and urine; bilirubin, chloride, and galactose-1-phosphate, and transaminases in serum. Symptoms, which present at birth, include jaundice, enlarged liver, anemia, weight loss, and vomiting. Treatment includes galactose-free diet, antibiotics, and vitamin K.

References:
PMID 13814586, PMID 7550229, PMID 7887416, PMID 28722986, PMID 24549051, PMID 3036505, PMID 2542896, PMID 7626884, PMID 3049072, PMID 2268276, PMID 2111708